EMBL GEMs Acidiphilium angustum ATCC 35903: Transport, Inner Membrane
Organism: Acidiphilium angustum ATCC 35903
107 reactions and 67 genes.
The model file names no subsystems; reactions are grouped by the subsystem or pathway that their identifiers have in BiGG, VMH, KEGG or MetaCyc, so a group may be only a fragment of its pathway.

1. 2-Acyl-sn-glycero-3-phosphoethanolamine (n-C12:0) transporter via facilitated diffusion (periplasm)
   2-Acyl-sn-glycero-3-phosphoethanolamine (n-C12:0) [periplasm] => 2-Acyl-sn-glycero-3-phosphoethanolamine (n-C12:0) [cytosol]

2. 2-Acyl-sn-glycero-3-phosphoethanolamine (n-C14:0) transporter via facilitated diffusion (periplasm)
   2-Acyl-sn-glycero-3-phosphoethanolamine (n-C14:0) [periplasm] => 2-Acyl-sn-glycero-3-phosphoethanolamine (n-C14:0) [cytosol]

3. 2-Acyl-sn-glycero-3-phosphoethanolamine (n-C14:1) transporter via facilitated diffusion (periplasm)
   2-Acyl-sn-glycero-3-phosphoethanolamine (n-C14:1) [periplasm] => 2-Acyl-sn-glycero-3-phosphoethanolamine (n-C14:1) [cytosol]

4. 2-Acyl-sn-glycero-3-phosphoethanolamine (n-C16:1) transporter via facilitated diffusion (periplasm)
   2-Acyl-sn-glycero-3-phosphoethanolamine (n-C16:1) [periplasm] => 2-Acyl-sn-glycero-3-phosphoethanolamine (n-C16:1) [cytosol]

5. 2-Acyl-sn-glycero-3-phosphoethanolamine (n-C18:1) transporter via facilitated diffusion (periplasm)
   2-Acyl-sn-glycero-3-phosphoethanolamine (n-C18:1) [periplasm] => 2-Acyl-sn-glycero-3-phosphoethanolamine (n-C18:1) [cytosol]

6. 2DHGLCNkt tpp
   H+ [periplasm] + 2-Dehydro-D-gluconate [periplasm] => H+ [cytosol] + 2-Dehydro-D-gluconate [cytosol]
   Genes: WP_029312965.1

7. D Glycerate 2 phosphate phosphate antiporter periplasm
   Phosphate [cytosol] + D-Glycerate 2-phosphate [periplasm] => D-Glycerate 2-phosphate [cytosol] + Phosphate [periplasm]

8. 3OXOADPt LPAREN pp RPAREN
   H+ [periplasm] + 3-Oxoadipate [periplasm] <=> H+ [cytosol] + 3-Oxoadipate [cytosol]

9. 3 Phospho D glycerate phosphate antiporter periplasm
   Phosphate [cytosol] + 3-Phospho-D-glycerate [periplasm] => 3-Phospho-D-glycerate [cytosol] + Phosphate [periplasm]

10. 4 hydroxyphenylacetate transport in via proton symport periplasm
   H+ [periplasm] + 4-Hydroxyphenylacetate [periplasm] => H+ [cytosol] + 4-Hydroxyphenylacetate [cytosol]
   Genes: WP_029310587.1

11. 4-hydroxy-L-threonine transport
   H+ [periplasm] + 4-Hydroxy-L-threonine [periplasm] <=> 4-Hydroxy-L-threonine [cytosol] + H+ [cytosol]

12. Cisaconitate transport periplasm
   Cis-Aconitate [periplasm] => Cis-Aconitate [cytosol]

13. D-alanyl-D-alanine (DalaDala) transport via ABC system (periplasm)
   ATP [cytosol] + H2O [cytosol] + D-Alanyl-D-alanine [periplasm] => ADP [cytosol] + D-Alanyl-D-alanine [cytosol] + H+ [cytosol] + Phosphate [cytosol]
   Genes: (WP_029310684.1 and WP_029313598.1 and WP_029313650.1 and WP_051657143.1 and WP_076454484.1) or (WP_029310684.1 and WP_029313598.1 and WP_029313650.1 and WP_051657143.1 and WP_081849205.1)

14. Allantoin transport in via proton symport (periplasm)
   Allantoin [periplasm] + H+ [periplasm] <=> Allantoin [cytosol] + H+ [cytosol]
   Genes: WP_081849148.1

15. Arginine/ornithine antiporter (periplasm)
   Ornithine [cytosol] + L-Arginine [periplasm] <=> L-Arginine [cytosol] + Ornithine [periplasm]
   Genes: WP_051657461.1

16. Arsenite efflux via ATP hydrolysis (periplasm), EC 3.6.3.16
   Arsenite [cytosol] + ATP [cytosol] + H2O [cytosol] => ADP [cytosol] + H+ [cytosol] + Phosphate [cytosol] + Arsenite [periplasm]
   Genes: WP_029312750.1

17. Arsenate reversible transport via symport (periplasm)
   H+ [periplasm] + Arsenate [periplasm] <=> Arsenate [cytosol] + H+ [cytosol]

18. Butanesulfonate transport via ABC system (periplasm)
   ATP [cytosol] + H2O [cytosol] + Butanesulfonate [periplasm] => ADP [cytosol] + Butanesulfonate [cytosol] + H+ [cytosol] + Phosphate [cytosol]
   Genes: (WP_029310738.1 and WP_029312557.1 and WP_029313588.1) or (WP_029310738.1 and WP_029313588.1 and WP_081849013.1) or (WP_029311260.1 and WP_029312557.1 and WP_029313588.1)

19. Benzoate transport in via proton symport (periplasm)
   H+ [periplasm] + Benzoate [periplasm] => H+ [cytosol] + Benzoate [cytosol]
   Genes: WP_029313275.1

20. Calcium transport via ABC system (periplasm), EC 3.6.3.8
   ATP [cytosol] + H2O [cytosol] + Calcium [periplasm] => ADP [cytosol] + Calcium [cytosol] + H+ [cytosol] + Phosphate [cytosol]
   Genes: WP_081849226.1

21. L-Cysteinylglycine (Cys-Gly) transport via ABC system (periplasm)
   ATP [cytosol] + H2O [cytosol] + Cys-Gly [periplasm] => ADP [cytosol] + Cys-Gly [cytosol] + H+ [cytosol] + Phosphate [cytosol]
   Genes: (WP_029310684.1 and WP_029313598.1 and WP_029313650.1 and WP_051657143.1 and WP_076454484.1) or (WP_029310684.1 and WP_029313598.1 and WP_029313650.1 and WP_051657143.1 and WP_081849205.1)

22. CO2 transporter via diffusion (periplasm)
   CO2 [periplasm] <=> CO2 [cytosol]
   Genes: none (spontaneous)

23. L-cysteine export via facilitated transport
   L-Cysteine [cytosol] => L-Cysteine [periplasm]
   Genes: WP_029311976.1

24. D-alanine transport in via proton symport (periplasm)
   D-Alanine [periplasm] + H+ [periplasm] => D-Alanine [cytosol] + H+ [cytosol]
   Genes: WP_029312335.1

25. D-arabinose transport via proton antiport (periplasm)
   H+ [periplasm] + D Arabinose [cytosol] => H+ [cytosol] + D Arabinose [periplasm]
   Genes: WP_029311762.1 or WP_029312332.1

26. D-lactate transport via proton symport (periplasm)
   H+ [periplasm] + D-Lactate [periplasm] <=> H+ [cytosol] + D-Lactate [cytosol]
   Genes: WP_029312111.1

27. Deoxy D ribose transport via proton symport periplasm
   H+ [periplasm] + Deoxyribose [periplasm] <=> H+ [cytosol] + Deoxyribose [cytosol]

28. 1-deoxy-d-xyluose transport
   H+ [periplasm] + 1-deoxy-D-xylulose [periplasm] => 1-deoxy-D-xylulose [cytosol] + H+ [cytosol]

29. Ethanol reversible transport via diffusion (periplasm)
   Ethanol [periplasm] <=> Ethanol [cytosol]
   Genes: none (spontaneous)

30. Fatty-acid--CoA ligase (isobutanoate transport via vectoral Co-A coupling)
   ATP [cytosol] + CoA [cytosol] + H+ [periplasm] + Isobutyrate [periplasm] => AMP [cytosol] + H+ [cytosol] + Diphosphate [cytosol] + Isobutyryl-CoA [cytosol]

31. Enterochelin transport2 via ABC system periplasm
   ATP [cytosol] + Enterochelin [cytosol] + H2O [cytosol] => ADP [cytosol] + H+ [cytosol] + Phosphate [cytosol] + Enterochelin [periplasm]
   Genes: WP_029311203.1

32. Formamide transport
   Formamide [cytosol] <=> Formamide [periplasm]

33. Sn-glycerol-3-phosphocholine transport via ABC system (periplasm)
   ATP [cytosol] + H2O [cytosol] + Sn-Glycero-3-phosphocholine [periplasm] => ADP [cytosol] + Sn-Glycero-3-phosphocholine [cytosol] + H+ [cytosol] + Phosphate [cytosol]
   Genes: WP_029312908.1 and WP_029314525.1 and WP_029314526.1 and WP_029314557.1

34. Sn-glycerol-3-phosphoethanolamine transport via ABC system (periplasm)
   ATP [cytosol] + H2O [cytosol] + Sn-Glycero-3-phosphoethanolamine [periplasm] => ADP [cytosol] + Sn-Glycero-3-phosphoethanolamine [cytosol] + H+ [cytosol] + Phosphate [cytosol]
   Genes: WP_029312908.1 and WP_029314525.1 and WP_029314526.1 and WP_029314557.1

35. Sn-glycerol-3-phosphoglycerol transport via ABC system (periplasm)
   ATP [cytosol] + H2O [cytosol] + Glycerophosphoglycerol [periplasm] => ADP [cytosol] + Glycerophosphoglycerol [cytosol] + H+ [cytosol] + Phosphate [cytosol]
   Genes: WP_029312908.1 and WP_029314525.1 and WP_029314526.1 and WP_029314557.1

36. Sn-glycerol-3-phosphoethanolamine transport via ABC system (periplasm)
   ATP [cytosol] + H2O [cytosol] + Sn-Glycero-3-phospho-1-inositol [periplasm] => ADP [cytosol] + Sn-Glycero-3-phospho-1-inositol [cytosol] + H+ [cytosol] + Phosphate [cytosol]
   Genes: WP_029312908.1 and WP_029314525.1 and WP_029314526.1 and WP_029314557.1

37. Sn-glycerol-3-phosphoserine transport via ABC system (periplasm)
   ATP [cytosol] + H2O [cytosol] + Glycerophosphoserine [periplasm] => ADP [cytosol] + Glycerophosphoserine [cytosol] + H+ [cytosol] + Phosphate [cytosol]
   Genes: WP_029312908.1 and WP_029314525.1 and WP_029314526.1 and WP_029314557.1

38. L-galactonate transport via proton symport (periplasm)
   L-Galactonate [periplasm] + H+ [periplasm] => L-Galactonate [cytosol] + H+ [cytosol]
   Genes: WP_029311090.1

39. Glycine betaine transport via ABC system (periplasm)
   ATP [cytosol] + H2O [cytosol] + Glycine betaine [periplasm] => ADP [cytosol] + Glycine betaine [cytosol] + H+ [cytosol] + Phosphate [cytosol]
   Genes: WP_029313905.1 and WP_029313907.1 and WP_029313909.1

40. Sn-Glycerol 2-phosphate transport via ABC system (periplasm)
   ATP [cytosol] + H2O [cytosol] + Glycerol 2-phosphate [periplasm] => ADP [cytosol] + Glycerol 2-phosphate [cytosol] + H+ [cytosol] + Phosphate [cytosol]
   Genes: WP_029312908.1 and WP_029314525.1 and WP_029314526.1 and WP_029314557.1

41. Sn-Glycerol 3-phosphate transport via ABC system (periplasm), EC 3.6.3.20
   ATP [cytosol] + H2O [cytosol] + Glycerol 3-phosphate [periplasm] => ADP [cytosol] + Glycerol 3-phosphate [cytosol] + H+ [cytosol] + Phosphate [cytosol]
   Genes: WP_029312908.1 and WP_029314525.1 and WP_029314526.1 and WP_029314557.1

42. Glycolate transport via proton symport, reversible (periplasm)
   Glycolate [periplasm] + H+ [periplasm] <=> Glycolate [cytosol] + H+ [cytosol]
   Genes: WP_029312111.1

43. Glycerol transport via channel (periplasm)
   Glycerol [cytosol] <=> Glycerol [periplasm]
   Genes: WP_076454415.1 (can also be spontaneous)

44. Reduced glutathione via ABC system (periplasm)
   ATP [cytosol] + H2O [cytosol] + Reduced glutathione [periplasm] => ADP [cytosol] + Reduced glutathione [cytosol] + H+ [cytosol] + Phosphate [cytosol]
   Genes: (WP_029310680.1 and WP_029312786.1 and WP_029312877.1 and WP_029313650.1) or (WP_029310680.1 and WP_029312786.1 and WP_029312877.1 and WP_051657217.1) or (WP_029310680.1 and WP_029312786.1 and WP_029313650.1 and WP_051657603.1) or (WP_029312786.1 and WP_029312877.1 and WP_029313650.1 and WP_029313651.1) or (WP_029312786.1 and WP_029312877.1 and WP_029313650.1 and WP_081849205.1) or (WP_029312786.1 and WP_029312877.1 and WP_051657217.1 and WP_081849205.1) or (WP_029313650.1 and WP_035230780.1 and WP_076454478.1 and WP_081849205.1)

45. H2O transport via diffusion (periplasm)
   H2O [periplasm] <=> H2O [cytosol]
   Genes: none (spontaneous)

46. H+/K+ gastric/non-gastric P-ATPase and ABC ATPase (periplasm), EC 3.6.3.12
   ATP [cytosol] + H2O [cytosol] + Potassium [periplasm] => ADP [cytosol] + Potassium [cytosol] + Phosphate [cytosol] + H+ [periplasm]
   Genes: WP_029310489.1 and WP_029310490.1 and WP_029310491.1

47. 3-(3-hydroxyphenyl)propionate transport via proton symport, reversible (periplasm)
   3-(3-hydroxy-phenyl)propionate [periplasm] + H+ [periplasm] <=> 3-(3-hydroxy-phenyl)propionate [cytosol] + H+ [cytosol]
   Genes: WP_029312983.1

48. ICITt kt
   H+ [periplasm] + Isocitrate [periplasm] <=> H+ [cytosol] + Isocitrate [cytosol]
   Genes: WP_081849168.1

49. L-isoleucine transport via ABC system (periplasm)
   ATP [cytosol] + H2O [cytosol] + L-Isoleucine [periplasm] => ADP [cytosol] + H+ [cytosol] + L-Isoleucine [cytosol] + Phosphate [cytosol]
   Genes: (WP_029310475.1 and WP_029313030.1 and WP_029313031.1 and WP_029313033.1 and WP_029313034.1) or (WP_029310475.1 and WP_029313030.1 and WP_029313031.1 and WP_029313034.1 and WP_029313253.1) or (WP_029311744.1 and WP_029311745.1 and WP_029313033.1 and WP_029313034.1 and WP_035228887.1) or (WP_029313030.1 and WP_029313031.1 and WP_029313032.1 and WP_029313033.1 and WP_029313034.1) or (WP_029313030.1 and WP_029313031.1 and WP_029313032.1 and WP_029313034.1 and WP_029313253.1)

50. KDO(2)-lipid IV A transport via ABC system (periplasm)
   ATP [cytosol] + H2O [cytosol] + KDO(2)-lipid IV(A) [cytosol] => ADP [cytosol] + H+ [cytosol] + Phosphate [cytosol] + KDO(2)-lipid IV(A) [periplasm]
   Genes: WP_029311589.1

51. L-leucine transport via ABC system (periplasm)
   ATP [cytosol] + H2O [cytosol] + L-Leucine [periplasm] => ADP [cytosol] + H+ [cytosol] + L-Leucine [cytosol] + Phosphate [cytosol]
   Genes: (WP_029310475.1 and WP_029313031.1 and WP_029313033.1 and WP_029313034.1) or (WP_029310475.1 and WP_029313030.1 and WP_029313031.1 and WP_029313033.1 and WP_029313034.1) or (WP_029310475.1 and WP_029313030.1 and WP_029313031.1 and WP_029313034.1 and WP_029313253.1) or (WP_029311744.1 and WP_029311745.1 and WP_029313033.1 and WP_029313034.1 and WP_035228887.1) or (WP_029313030.1 and WP_029313031.1 and WP_029313032.1 and WP_029313033.1 and WP_029313034.1) or (WP_029313030.1 and WP_029313031.1 and WP_029313032.1 and WP_029313034.1 and WP_029313253.1)

52. L-lactate reversible transport via proton symport (periplasm)
   H+ [periplasm] + L-Lactate [periplasm] <=> H+ [cytosol] + L-Lactate [cytosol]
   Genes: WP_029312111.1

53. Methanol reversible transport via diffusion (periplasm)
   Methanol [periplasm] <=> Methanol [cytosol]
   Genes: none (spontaneous)

54. Methanesulfonate transport via ABC system (periplasm)
   ATP [cytosol] + H2O [cytosol] + Methanesulfonate [periplasm] => ADP [cytosol] + H+ [cytosol] + Methanesulfonate [cytosol] + Phosphate [cytosol]
   Genes: (WP_029310738.1 and WP_029312557.1 and WP_029313588.1) or (WP_029310738.1 and WP_029313588.1 and WP_081849013.1) or (WP_029311260.1 and WP_029312557.1 and WP_029313588.1)

55. Oxaloacetate transport via proton symport 2 H  periplasm
   2 H+ [periplasm] + Oxaloacetate [periplasm] => 2 H+ [cytosol] + Oxaloacetate [cytosol]

56. Oxalate:Formate antiporter (periplasm)
   Formate [cytosol] + Oxalate [periplasm] <=> Oxalate [cytosol] + Formate [periplasm]

57. Phosphatidate transport via ABC system (n-C12:0, periplasm)
   ATP [cytosol] + H2O [cytosol] + 1,2-didodecanoyl-sn-glycerol 3-phosphate [cytosol] => ADP [cytosol] + H+ [cytosol] + Phosphate [cytosol] + 1,2-didodecanoyl-sn-glycerol 3-phosphate [periplasm]
   Genes: WP_029311589.1

58. Phosphatidate transport via ABC system (n-C14:0, periplasm)
   ATP [cytosol] + H2O [cytosol] + 1,2-ditetradecanoyl-sn-glycerol 3-phosphate [cytosol] => ADP [cytosol] + H+ [cytosol] + Phosphate [cytosol] + 1,2-ditetradecanoyl-sn-glycerol 3-phosphate [periplasm]
   Genes: WP_029311589.1

59. Phosphatidate transport via ABC system (n-C14:1, periplasm)
   ATP [cytosol] + H2O [cytosol] + 1,2-ditetradec-7-enoyl-sn-glycerol 3-phosphate [cytosol] => ADP [cytosol] + H+ [cytosol] + Phosphate [cytosol] + 1,2-ditetradec-7-enoyl-sn-glycerol 3-phosphate [periplasm]
   Genes: WP_029311589.1

60. Phosphatidate transport via ABC system (n-C16:0, periplasm)
   ATP [cytosol] + H2O [cytosol] + 1,2-dihexadecanoyl-sn-glycerol 3-phosphate [cytosol] => ADP [cytosol] + H+ [cytosol] + Phosphate [cytosol] + 1,2-dihexadecanoyl-sn-glycerol 3-phosphate [periplasm]
   Genes: WP_029311589.1

61. Phosphatidate transport via ABC system (n-C16:1, periplasm)
   ATP [cytosol] + H2O [cytosol] + 1,2-dihexadec-9-enoyl-sn-glycerol 3-phosphate [cytosol] => ADP [cytosol] + H+ [cytosol] + Phosphate [cytosol] + 1,2-dihexadec-9-enoyl-sn-glycerol 3-phosphate [periplasm]
   Genes: WP_029311589.1

62. Phosphatidate transport via ABC system (n-C18:0, periplasm)
   ATP [cytosol] + H2O [cytosol] + 1,2-dioctadecanoyl-sn-glycerol 3-phosphate [cytosol] => ADP [cytosol] + H+ [cytosol] + Phosphate [cytosol] + 1,2-dioctadecanoyl-sn-glycerol 3-phosphate [periplasm]
   Genes: WP_029311589.1

63. Phosphatidate transport via ABC system (n-C18:1, periplasm)
   ATP [cytosol] + H2O [cytosol] + 1,2-dioctadec-11-enoyl-sn-glycerol 3-phosphate [cytosol] => ADP [cytosol] + H+ [cytosol] + Phosphate [cytosol] + 1,2-dioctadec-11-enoyl-sn-glycerol 3-phosphate [periplasm]
   Genes: WP_029311589.1

64. Phenylacetic acid transport via sodium symport MSF
   Sodium [periplasm] + Phenylacetic acid [periplasm] <=> Sodium [cytosol] + Phenylacetic acid [cytosol]

65. Phosphatidylethanolamine transport via ABC system (n-C12:0, periplasm)
   ATP [cytosol] + H2O [cytosol] + Phosphatidylethanolamine (didodecanoyl, n-C12:0) [cytosol] => ADP [cytosol] + H+ [cytosol] + Phosphate [cytosol] + Phosphatidylethanolamine (didodecanoyl, n-C12:0) [periplasm]
   Genes: WP_029311589.1

66. Phosphatidylethanolamine transport via ABC system (n-C14:0, periplasm)
   ATP [cytosol] + H2O [cytosol] + Phosphatidylethanolamine (ditetradecanoyl, n-C14:0) [cytosol] => ADP [cytosol] + H+ [cytosol] + Phosphate [cytosol] + Phosphatidylethanolamine (ditetradecanoyl, n-C14:0) [periplasm]
   Genes: WP_029311589.1

67. Phosphatidylethanolamine transport via ABC system (n-C14:1, periplasm)
   ATP [cytosol] + H2O [cytosol] + Phosphatidylethanolamine (ditetradec-7-enoyl, n-C14:1) [cytosol] => ADP [cytosol] + H+ [cytosol] + Phosphate [cytosol] + Phosphatidylethanolamine (ditetradec-7-enoyl, n-C14:1) [periplasm]
   Genes: WP_029311589.1

68. Phosphatidylethanolamine transport via ABC system (n-C16:0, periplasm)
   ATP [cytosol] + H2O [cytosol] + Phosphatidylethanolamine (dihexadecanoyl, n-C16:0) [cytosol] => ADP [cytosol] + H+ [cytosol] + Phosphate [cytosol] + Phosphatidylethanolamine (dihexadecanoyl, n-C16:0) [periplasm]
   Genes: WP_029311589.1

69. Phosphatidylethanolamine transport via ABC system (n-C16:1, periplasm)
   ATP [cytosol] + H2O [cytosol] + Phosphatidylethanolamine (dihexadec-9enoyl, n-C16:1) [cytosol] => ADP [cytosol] + H+ [cytosol] + Phosphate [cytosol] + Phosphatidylethanolamine (dihexadec-9enoyl, n-C16:1) [periplasm]
   Genes: WP_029311589.1

70. Phosphatidylethanolamine transport via ABC system (n-C18:0, periplasm)
   ATP [cytosol] + H2O [cytosol] + Phosphatidylethanolamine (dioctadecanoyl, n-C18:0) [cytosol] => ADP [cytosol] + H+ [cytosol] + Phosphate [cytosol] + Phosphatidylethanolamine (dioctadecanoyl, n-C18:0) [periplasm]
   Genes: WP_029311589.1

71. Phosphatidylethanolamine transport via ABC system (n-C18:1, periplasm)
   ATP [cytosol] + H2O [cytosol] + Phosphatidylethanolamine (dioctadec-11-enoyl, n-C18:1) [cytosol] => ADP [cytosol] + H+ [cytosol] + Phosphate [cytosol] + Phosphatidylethanolamine (dioctadec-11-enoyl, n-C18:1) [periplasm]
   Genes: WP_029311589.1

72. Phosphatidylglycerol transport via ABC system (n-C12:0, periplasm)
   ATP [cytosol] + H2O [cytosol] + Phosphatidylglycerol (didodecanoyl, n-C12:0) [cytosol] => ADP [cytosol] + H+ [cytosol] + Phosphate [cytosol] + Phosphatidylglycerol (didodecanoyl, n-C12:0) [periplasm]
   Genes: WP_029311589.1

73. Phosphatidylglycerol transport via ABC system (n-C14:0, periplasm)
   ATP [cytosol] + H2O [cytosol] + Phosphatidylglycerol (ditetradecanoyl, n-C14:0) [cytosol] => ADP [cytosol] + H+ [cytosol] + Phosphate [cytosol] + Phosphatidylglycerol (ditetradecanoyl, n-C14:0) [periplasm]
   Genes: WP_029311589.1

74. Phosphatidylglycerol transport via ABC system (n-C14:1, periplasm)
   ATP [cytosol] + H2O [cytosol] + Phosphatidylglycerol (ditetradec-7-enoyl, n-C14:1) [cytosol] => ADP [cytosol] + H+ [cytosol] + Phosphate [cytosol] + Phosphatidylglycerol (ditetradec-7-enoyl, n-C14:1) [periplasm]
   Genes: WP_029311589.1

75. Phosphatidylglycerol transport via ABC system (n-C16:0, periplasm)
   ATP [cytosol] + H2O [cytosol] + Phosphatidylglycerol (dihexadecanoyl, n-C16:0) [cytosol] => ADP [cytosol] + H+ [cytosol] + Phosphate [cytosol] + Phosphatidylglycerol (dihexadecanoyl, n-C16:0) [periplasm]
   Genes: WP_029311589.1

76. Phosphatidylglycerol transport via ABC system (n-C16:1, periplasm)
   ATP [cytosol] + H2O [cytosol] + Phosphatidylglycerol (dihexadec-9-enoyl, n-C16:1) [cytosol] => ADP [cytosol] + H+ [cytosol] + Phosphate [cytosol] + Phosphatidylglycerol (dihexadec-9-enoyl, n-C16:1) [periplasm]
   Genes: WP_029311589.1

77. Phosphatidylglycerol transport via ABC system (n-C18:0, periplasm)
   ATP [cytosol] + H2O [cytosol] + Phosphatidylglycerol (dioctadecanoyl, n-C18:0) [cytosol] => ADP [cytosol] + H+ [cytosol] + Phosphate [cytosol] + Phosphatidylglycerol (dioctadecanoyl, n-C18:0) [periplasm]
   Genes: WP_029311589.1

78. Phosphatidylglycerol transport via ABC system (n-C18:1, periplasm)
   ATP [cytosol] + H2O [cytosol] + Phosphatidylglycerol (dioctadec-11-enoyl, n-C18:1) [cytosol] => ADP [cytosol] + H+ [cytosol] + Phosphate [cytosol] + Phosphatidylglycerol (dioctadec-11-enoyl, n-C18:1) [periplasm]
   Genes: WP_029311589.1

79. Phosphatidylglycerophosphate transport via ABC system (n-C12:0, periplasm)
   ATP [cytosol] + H2O [cytosol] + Phosphatidylglycerophosphate (didodecanoyl, n-C12:0) [cytosol] => ADP [cytosol] + H+ [cytosol] + Phosphate [cytosol] + Phosphatidylglycerophosphate (didodecanoyl, n-C12:0) [periplasm]
   Genes: WP_029311589.1

80. Phosphatidylglycerophosphate transport via ABC system (n-C14:0, periplasm)
   ATP [cytosol] + H2O [cytosol] + Phosphatidylglycerophosphate (ditetradecanoyl, n-C14:0) [cytosol] => ADP [cytosol] + H+ [cytosol] + Phosphate [cytosol] + Phosphatidylglycerophosphate (ditetradecanoyl, n-C14:0) [periplasm]
   Genes: WP_029311589.1

81. Phosphatidylglycerophosphate transport via ABC system (n-C14:1, periplasm)
   ATP [cytosol] + H2O [cytosol] + Phosphatidylglycerophosphate (ditetradec-7-enoyl, n-C14:1) [cytosol] => ADP [cytosol] + H+ [cytosol] + Phosphate [cytosol] + Phosphatidylglycerophosphate (ditetradec-7-enoyl, n-C14:1) [periplasm]
   Genes: WP_029311589.1

82. Phosphatidylglycerophosphate transport via ABC system (n-C16:0, periplasm)
   ATP [cytosol] + H2O [cytosol] + Phosphatidylglycerophosphate (dihexadecanoyl, n-C16:0) [cytosol] => ADP [cytosol] + H+ [cytosol] + Phosphate [cytosol] + Phosphatidylglycerophosphate (dihexadecanoyl, n-C16:0) [periplasm]
   Genes: WP_029311589.1

83. Phosphatidylglycerophosphate transport via ABC system (n-C16:1, periplasm)
   ATP [cytosol] + H2O [cytosol] + Phosphatidylglycerophosphate (dihexadec-9-enoyl, n-C16:1) [cytosol] => ADP [cytosol] + H+ [cytosol] + Phosphate [cytosol] + Phosphatidylglycerophosphate (dihexadec-9-enoyl, n-C16:1) [periplasm]
   Genes: WP_029311589.1

84. Phosphatidylglycerophosphate transport via ABC system (n-C18:0, periplasm)
   ATP [cytosol] + H2O [cytosol] + Phosphatidylglycerophosphate (dioctadecanoyl, n-C18:0) [cytosol] => ADP [cytosol] + H+ [cytosol] + Phosphate [cytosol] + Phosphatidylglycerophosphate (dioctadecanoyl, n-C18:0) [periplasm]
   Genes: WP_029311589.1

85. Phosphatidylglycerophosphate transport via ABC system (n-C18:1, periplasm)
   ATP [cytosol] + H2O [cytosol] + Phosphatidylglycerophosphate (dioctadec-11-enoyl, n-C18:1) [cytosol] => ADP [cytosol] + H+ [cytosol] + Phosphate [cytosol] + Phosphatidylglycerophosphate (dioctadec-11-enoyl, n-C18:1) [periplasm]
   Genes: WP_029311589.1

86. H+/Propionate symporter (periplasm)
   H+ [periplasm] + Propionate (n-C3:0) [periplasm] => H+ [cytosol] + Propionate (n-C3:0) [cytosol]

87. L-proline transport via ABC system (periplasm)
   ATP [cytosol] + H2O [cytosol] + L-Proline [periplasm] => ADP [cytosol] + H+ [cytosol] + Phosphate [cytosol] + L-Proline [cytosol]
   Genes: WP_029313905.1 and WP_029313907.1 and WP_029313909.1

88. L-Prolinylglycine (Pro-Gly) transport via ABC system (periplasm)
   ATP [cytosol] + H2O [cytosol] + L-Prolinylglycine [periplasm] => ADP [cytosol] + H+ [cytosol] + Phosphate [cytosol] + L-Prolinylglycine [cytosol]
   Genes: (WP_029310684.1 and WP_029313598.1 and WP_029313650.1 and WP_051657143.1 and WP_076454484.1) or (WP_029310684.1 and WP_029313598.1 and WP_029313650.1 and WP_051657143.1 and WP_081849205.1)

89. Putrescine transport in via proton symport
   H+ [periplasm] + Putrescine [periplasm] => H+ [cytosol] + Putrescine [cytosol]
   Genes: WP_029313326.1

90. D-ribose transport via ABC system (periplasm), EC 3.6.3.17
   ATP [cytosol] + H2O [cytosol] + D-Ribose [periplasm] => ADP [cytosol] + H+ [cytosol] + Phosphate [cytosol] + D-Ribose [cytosol]
   Genes: WP_081848968.1 or (WP_029312359.1 and WP_051657110.1 and WP_081848968.1) or (WP_029312938.1 and WP_051657503.1 and WP_081849167.1)

91. Salmochelin S4 transport via ABC system periplasm
   ATP [cytosol] + H2O [cytosol] + Salmochelin-S4 [cytosol] => ADP [cytosol] + H+ [cytosol] + Phosphate [cytosol] + Salmochelin-S4 [periplasm]
   Genes: WP_029311203.1

92. D Tartrate facilitated transport periplasm
   D-tartrate [periplasm] <=> D-tartrate [cytosol]

93. Taurine transport via ABC system (periplasm), EC 3.6.3.36
   ATP [cytosol] + H2O [cytosol] + Taurine [periplasm] => ADP [cytosol] + H+ [cytosol] + Phosphate [cytosol] + Taurine [cytosol]

94. L-threonine transport via ABC system (periplasm)
   ATP [cytosol] + H2O [cytosol] + L-Threonine [periplasm] => ADP [cytosol] + H+ [cytosol] + Phosphate [cytosol] + L-Threonine [cytosol]
   Genes: (WP_029310475.1 and WP_029313030.1 and WP_029313031.1 and WP_029313033.1 and WP_029313034.1) or (WP_029310475.1 and WP_029313030.1 and WP_029313031.1 and WP_029313034.1 and WP_029313253.1) or (WP_029313030.1 and WP_029313031.1 and WP_029313032.1 and WP_029313033.1 and WP_029313034.1) or (WP_029313030.1 and WP_029313031.1 and WP_029313032.1 and WP_029313034.1 and WP_029313253.1)

95. UHBZ1t LPAREN pp RPAREN
   H+ [periplasm] + 4-Hydroxybenzoate [periplasm] <=> 4-Hydroxybenzoate [cytosol] + H+ [cytosol]

96. Urea transport via facilitate diffusion (periplasm)
   Urea [periplasm] <=> Urea [cytosol]
   Genes: WP_076454415.1

97. L-valine transport via ABC system (periplasm)
   ATP [cytosol] + H2O [cytosol] + L-Valine [periplasm] => ADP [cytosol] + H+ [cytosol] + Phosphate [cytosol] + L-Valine [cytosol]
   Genes: (WP_029310475.1 and WP_029313030.1 and WP_029313031.1 and WP_029313033.1 and WP_029313034.1) or (WP_029310475.1 and WP_029313030.1 and WP_029313031.1 and WP_029313034.1 and WP_029313253.1) or (WP_029311744.1 and WP_029311745.1 and WP_029313033.1 and WP_029313034.1 and WP_035228887.1) or (WP_029313030.1 and WP_029313031.1 and WP_029313032.1 and WP_029313033.1 and WP_029313034.1) or (WP_029313030.1 and WP_029313031.1 and WP_029313032.1 and WP_029313034.1 and WP_029313253.1)

98. L-arabinose transport via proton symport (periplasm)
   L-Arabinose [periplasm] + H+ [periplasm] <=> L-Arabinose [cytosol] + H+ [cytosol]

99. L-arabinose transport via proton antiport (periplasm)
   L-Arabinose [cytosol] + H+ [periplasm] => H+ [cytosol] + L-Arabinose [periplasm]
   Genes: WP_029312332.1

100. Citrate transport out via proton antiport (periplasm)
   Citrate [cytosol] + H+ [periplasm] => H+ [cytosol] + Citrate [periplasm]

101. CITt kt
   Citrate [periplasm] + H+ [periplasm] => Citrate [cytosol] + H+ [cytosol]
   Genes: WP_081849168.1

102. Indole transport via proton symport, irreversible (periplasm)
   H+ [cytosol] + Indole [cytosol] => H+ [periplasm] + Indole [periplasm]
   Genes: WP_029312617.1 or (WP_029311144.1 and WP_029312616.1) or (WP_029312616.1 and WP_029312617.1)

103. Indole transport via proton symport, reversible (periplasm)
   H+ [periplasm] + Indole [periplasm] <=> H+ [cytosol] + Indole [cytosol]

104. Lactose transport via proton aniport (periplasm)
   Lactose [cytosol] + H+ [periplasm] => H+ [cytosol] + Lactose [periplasm]
   Genes: WP_029312332.1

105. Lactose transport via proton symport (periplasm)
   H+ [periplasm] + Lactose [periplasm] <=> H+ [cytosol] + Lactose [cytosol]

106. Melibiose transport in via symport (periplasm)
   H+ [periplasm] + Melibiose [periplasm] => H+ [cytosol] + Melibiose [cytosol]

107. Melibiose transport in via antiport (periplasm)
   Melibiose [cytosol] + H+ [periplasm] => H+ [cytosol] + Melibiose [periplasm]
   Genes: WP_029312332.1